# Meiosis - yeast - Pseudocercospora fijiensis
KEGG pathway pfj04113
Organism: Pseudocercospora fijiensis (Eukaryotes > Fungi > Ascomycetes > Dothideomycetes)
Derived from the reference map by orthology, which does not show that the pathway is active here.
Class: Cellular Processes > Cell growth and death

Interactions and regulation (reference wiring, genes placed by orthology)
  Key: -> activation, -| inhibition, => induced expression, =| repressed expression, --- binding, -+- dissociation, ..> indirect effect, -/- lost interaction, ... state change.
  D-Glucose is linked to Gpa/MYCFIDRAFT_149799 [GNAI] (relation type not given)
  Gpa/MYCFIDRAFT_149799 [GNAI] -> MYCFIDRAFT_216002 [adenylate cyclase]
  MYCFIDRAFT_101280 [KRAS]/MYCFIDRAFT_101397 [KRAS]/MYCFIDRAFT_58434 [KRAS] -> MYCFIDRAFT_216002 [adenylate cyclase]
  MYCFIDRAFT_188358 [HRAD1] --- MYCFIDRAFT_25692 [HRAD17]
  the complex of MYCFIDRAFT_203438 [MAD2] + MYCFIDRAFT_77037 [MAD1] -| the complex of MYCFIDRAFT_145370 [APC1] group (MYCFIDRAFT_145370 [APC1], MYCFIDRAFT_45856 [APC2], MYCFIDRAFT_65039 [APC3], MYCFIDRAFT_162497 [APC5], MYCFIDRAFT_203829 [APC6], MYCFIDRAFT_165155 [APC8], MYCFIDRAFT_23413 [APC10], MYCFIDRAFT_78504 [APC11]) + MYCFIDRAFT_60989 [CDC20]
  CDC2 -> MYCFIDRAFT_54079 [SWI6] (phosphorylation)
  MYCFIDRAFT_152751 [PKA]/MYCFIDRAFT_41888 [PKA] -> MYCFIDRAFT_96804 [EFG1] (phosphorylation)
  MYCFIDRAFT_119008 [NDT80] => MYCFIDRAFT_116714 [CLB3_4]
  MYCFIDRAFT_114448 [SWE1] -| CDC2 (phosphorylation)
  MYCFIDRAFT_213087 [ESP1] -| the complex of MYCFIDRAFT_152806 [SMC3] + MYCFIDRAFT_85709 [SMC1] + MYCFIDRAFT_81862 [STAG1_2]; MYCFIDRAFT_47800 [CDC14]
  MYCFIDRAFT_47800 [CDC14] -> CDC2 (indirect effect)
  MYCFIDRAFT_213087 [ESP1] -| the complex of MYCFIDRAFT_152806 [SMC3] + MYCFIDRAFT_85709 [SMC1] + MYCFIDRAFT_81862 [STAG1_2]
  MYCFIDRAFT_152751 [PKA]/MYCFIDRAFT_41888 [PKA] -| MYCFIDRAFT_212900 [RIM15] (phosphorylation)
  CDC2 -> MYCFIDRAFT_116102 [CDC6] (phosphorylation)
  MYCFIDRAFT_116102 [CDC6] --- MYCFIDRAFT_160394 [ORC1] group (MYCFIDRAFT_160394 [ORC1], MYCFIDRAFT_21247 [ORC2], MYCFIDRAFT_115667 [ORC3], MYCFIDRAFT_108102 [ORC4], MYCFIDRAFT_186421 [ORC5], MYCFIDRAFT_99649 [ORC6])
  MYCFIDRAFT_160394 [ORC1] group --- MYCFIDRAFT_32938 [MCM5] group (MYCFIDRAFT_32938 [MCM5], MYCFIDRAFT_56719 [MCM7], MYCFIDRAFT_26292 [MCM4], MYCFIDRAFT_189328 [MCM2], MYCFIDRAFT_59621 [MCM3], MYCFIDRAFT_642 [MCM6])
  MYCFIDRAFT_136813 [CDC45] --- MYCFIDRAFT_32938 [MCM5] group
  the complex of MYCFIDRAFT_76927 [CDC7] + MYCFIDRAFT_128396 [DBF4] -> MYCFIDRAFT_32938 [MCM5] group (phosphorylation)

Genes
  TOR2 (MYCFIDRAFT_205476): phosphatidylinositol 3-kinase tor2 [K07203; EC 2.7.11.1]
  CDC2 (MYCFIDRAFT_62878): cell division control protein 2 [K04563; EC 2.7.11.22]
  MYCFIDRAFT_54079: hypothetical protein [K06648]
  MYCFIDRAFT_185271: hypothetical protein [K08139]
  MYCFIDRAFT_212288: hypothetical protein [K08139]
  MYCFIDRAFT_36929: hypothetical protein [K08139]
  MYCFIDRAFT_52736: hypothetical protein [K08139]
  MYCFIDRAFT_57224: hypothetical protein [K08139]
  MYCFIDRAFT_59392: hypothetical protein [K08139]
  MYCFIDRAFT_153813: hypothetical protein [K12761; EC 2.7.11.1]
  MYCFIDRAFT_149799: G-protein coupled receptor alpha subunit [K04630]
  Gpa (MYCFIDRAFT_42624): guanine nucleotide binding protein, alpha subunit [K04630]
  MYCFIDRAFT_101280: hypothetical protein [K07827]
  MYCFIDRAFT_101397: hypothetical protein [K07827]
  MYCFIDRAFT_58434: hypothetical protein [K07827]
  MYCFIDRAFT_216002: adenylate cyclase [K01768; EC 4.6.1.1]
  MYCFIDRAFT_152751: hypothetical protein [K04345; EC 2.7.11.11]
  MYCFIDRAFT_41888: hypothetical protein [K04345; EC 2.7.11.11]
  MYCFIDRAFT_96804: hypothetical protein [K12763]
  MYCFIDRAFT_116102: hypothetical protein [K02213]
  MYCFIDRAFT_160394: hypothetical protein [K02603]
  MYCFIDRAFT_21247: hypothetical protein [K02604]
  MYCFIDRAFT_115667: hypothetical protein [K02605]
  MYCFIDRAFT_108102: hypothetical protein [K02606]
  MYCFIDRAFT_186421: hypothetical protein [K02607]
  MYCFIDRAFT_99649: hypothetical protein [K02608]
  MYCFIDRAFT_189328: hypothetical protein [K02540; EC 5.6.2.3]
  MYCFIDRAFT_59621: hypothetical protein [K02541; EC 5.6.2.3]
  MYCFIDRAFT_26292: hypothetical protein [K02212; EC 5.6.2.3]
  MYCFIDRAFT_32938: hypothetical protein [K02209; EC 5.6.2.3]
  MYCFIDRAFT_642: hypothetical protein [K02542; EC 5.6.2.3]
  MYCFIDRAFT_56719: hypothetical protein [K02210; EC 5.6.2.3]
  MYCFIDRAFT_136813: hypothetical protein [K06628]
  MYCFIDRAFT_76927: hypothetical protein [K02214; EC 2.7.11.1]
  MYCFIDRAFT_128396: hypothetical protein [K02309]
  MYCFIDRAFT_212900: hypothetical protein [K12767; EC 2.7.11.36]
  MYCFIDRAFT_138655: hypothetical protein [K10878]
  MYCFIDRAFT_196089: hypothetical protein [K10872]
  MYCFIDRAFT_119008: hypothetical protein [K12769]
  MYCFIDRAFT_116714: hypothetical protein [K06659]
  MYCFIDRAFT_47800: hypothetical protein [K06639; EC 3.1.3.16, 3.1.3.48]
  MYCFIDRAFT_127420: hypothetical protein [K06269; EC 3.1.3.16]
  MYCFIDRAFT_48805: hypothetical protein [K06269; EC 3.1.3.16]
  MYCFIDRAFT_114448: hypothetical protein [K03114; EC 2.7.11.1]
  MYCFIDRAFT_188358: hypothetical protein [K02830; EC 3.1.11.2]
  MYCFIDRAFT_25692: hypothetical protein [K06662]
  MYCFIDRAFT_202945: hypothetical protein [K02216; EC 2.7.11.1]
  MYCFIDRAFT_213087: hypothetical protein [K02365; EC 3.4.22.49]
  MYCFIDRAFT_85709: hypothetical protein [K06636]
  MYCFIDRAFT_152806: hypothetical protein [K06669]
  MYCFIDRAFT_81862: hypothetical protein [K06671]
  MYCFIDRAFT_203438: hypothetical protein [K02537]
  MYCFIDRAFT_77037: hypothetical protein [K06679]
  MYCFIDRAFT_145370: hypothetical protein [K03348]
  MYCFIDRAFT_45856: hypothetical protein [K03349]
  MYCFIDRAFT_65039: hypothetical protein [K03350]
  MYCFIDRAFT_162497: hypothetical protein [K03352]
  MYCFIDRAFT_203829: hypothetical protein [K03353]
  MYCFIDRAFT_165155: hypothetical protein [K03355]
  MYCFIDRAFT_23413: hypothetical protein [K03357]
  MYCFIDRAFT_78504: hypothetical protein [K03358]
  MYCFIDRAFT_60989: hypothetical protein [K03363]
  MYCFIDRAFT_204053: hypothetical protein [K02178; EC 2.7.11.1]
  MYCFIDRAFT_49631: hypothetical protein [K11584]
  MYCFIDRAFT_212483: hypothetical protein [K04382; EC 3.1.3.16]
  MYCFIDRAFT_70333: hypothetical protein [K03456]
